A KEGG organism pathway
Organism: Pseudodesulfovibrio profundus (Prokaryotes > Bacteria > Thermodesulfobacteriota > Pseudodesulfovibrio)
Derived from the reference map by orthology, which does not show that the pathway is active here.

[Reaction sequence 1 (genes listed for only part of it)]
1) Pyruvate => (R)-2-Methylmalate. Reaction R07399. No gene is listed for this step.
2) (R)-2-Methylmalate <=> 2-Methylmaleate. (R)-2-Methylmalate <=> 2-Methylmaleate + H2O (R03896, EC 4.2.1.35). Catalysed by 3-isopropylmalate/(R)-2-methylmalate dehydratase large subunit: leuC (DPRO_0149); 3-isopropylmalate/(R)-2-methylmalate dehydratase small subunit: leuD (DPRO_0150).
3) 2-Methylmaleate <=> D-erythro-3-Methylmalate. 2-Methylmaleate + H2O <=> D-erythro-3-Methylmalate (R03898, EC 4.2.1.35). Catalysed by 3-isopropylmalate/(R)-2-methylmalate dehydratase large subunit: leuC; 3-isopropylmalate/(R)-2-methylmalate dehydratase small subunit: leuD.
4) D-erythro-3-Methylmalate <=> 2-Oxobutanoate. 2-Oxobutanoate + CO2 + NADH + H+ <=> D-erythro-3-Methylmalate + NAD+ (R00994, EC 1.1.1.85). Catalysed by 3-isopropylmalate dehydrogenase: leuB (DPRO_0151).

[Further reactions]
* Pyruvate => (S)-2-Acetolactate. (S)-2-Acetolactate + CO2 <=> 2 Pyruvate (R00226, EC 2.2.1.6). Catalysed by acetolactate synthase I/II/III large subunit: ilvB (DPRO_0665), ilvI (DPRO_0870); acetolactate synthase I/III small subunit: ilvN (DPRO_0664), ilvH (DPRO_0869), DPRO_1966.
* (S)-2-Acetolactate => (R)-Acetoin. (S)-2-Acetolactate <=> (R)-Acetoin + CO2 (R02948, EC 4.1.1.5). Catalysed by acetolactate decarboxylase: DPRO_1546.
* Itaconate <=> Itaconyl-CoA. ATP + Itaconate + CoA <=> ADP + Orthophosphate + Itaconyl-CoA (R02404, EC 6.2.1.5). Catalysed by succinyl-CoA synthetase alpha subunit: sucD (DPRO_0656).

Name of this pathway: C5-Branched dibasic acid metabolism - Pseudodesulfovibrio profundus
KEGG pathway pprf00660
Class: Metabolism > Carbohydrate metabolism
